Organism: Carica papaya
Source: MapMan bin assignment (PLAZA 5.0)

Genes assigned to this bin (1):
- Cpa.g.sc6.373

MapMan bin: Lipid metabolism > glycerolipid biosynthesis > triacylglycerol > acyl-CoA:diacylglycerol acyltransferase activities > acyl-CoA:diacylglycerol acyltransferase (DGAT2)
Identifier: 5.2.3.1.2
Parent bin: Lipid metabolism > glycerolipid biosynthesis > triacylglycerol > acyl-CoA:diacylglycerol acyltransferase activities
